Phytohormone action > brassinosteroid > perception and signal transduction > transcription factor (BES/BZR)
Beta vulgaris, MapMan bin assignment (PLAZA 5.0)

Identifier: 11.3.2.4
Parent bin: Phytohormone action > brassinosteroid > perception and signal transduction

Genes assigned to this bin (4):
EL10Ac8g19877, EL10Ac6g14904, EL10Ac5g12492, EL10Ac4g08392
